# Phenylalanine metabolism - Pseudovibrio sp. FO-BEG1
KEGG pathway psf00360
Organism: Pseudovibrio sp. FO-BEG1 (Prokaryotes > Bacteria > Alphaproteobacteria > Pseudovibrio)
Projected from a reference pathway through KEGG orthologs, so not all of it need apply to this organism.
Class: Metabolism > Amino acid metabolism

Phenylacetate degradation, phenylaxetate => acetyl-CoA/succinyl-CoA (module M00878, partly present)
(1) Phenylacetic acid => Phenylacetyl-CoA. ATP + Phenylacetic acid + CoA <=> AMP + Diphosphate + Phenylacetyl-CoA (R02539, EC 6.2.1.30). Catalysed by phenylacetate-CoA ligase: PSE_1805.
(2) Phenylacetyl-CoA => 2-(1,2-Epoxy-1,2-dihydrophenyl)acetyl-CoA. Phenylacetyl-CoA + Oxygen + NADPH + H+ <=> 2-(1,2-Epoxy-1,2-dihydrophenyl)acetyl-CoA + H2O + NADP+ (R09838, EC 1.14.13.149). Catalysed by ring-1,2-phenylacetyl-CoA epoxidase subunit PaaA: PSE_1786; ring-1,2-phenylacetyl-CoA epoxidase subunit PaaB: PSE_1787; ring-1,2-phenylacetyl-CoA epoxidase subunit PaaC: PSE_1788; ring-1,2-phenylacetyl-CoA epoxidase subunit PaaD: PSE_1789; ring-1,2-phenylacetyl-CoA epoxidase subunit PaaE: PSE_1790, PSE_2432.
(3) 2-(1,2-Epoxy-1,2-dihydrophenyl)acetyl-CoA <=> 2-Oxepin-2(3H)-ylideneacetyl-CoA (R09837, EC 5.3.3.18). Catalysed by 2-(1,2-epoxy-1,2-dihydrophenyl)acetyl-CoA isomerase: PSE_1807, PSE_2192, PSE_3667.
(4) 2-Oxepin-2(3H)-ylideneacetyl-CoA => 3-Oxo-5,6-dehydrosuberyl-CoA semialdehyde. Reaction R09836. No gene is listed for this step.
(5) 3-Oxo-5,6-dehydrosuberyl-CoA semialdehyde => 3-Oxo-5,6-dehydrosuberyl-CoA. Reaction R09820. No gene is listed for this step.
(6) 3-Oxo-5,6-dehydrosuberyl-CoA => 5-Carboxy-2-pentenoyl-CoA. 3-Oxo-5,6-dehydrosuberyl-CoA + CoA <=> 5-Carboxy-2-pentenoyl-CoA + Acetyl-CoA (R09839, EC 2.3.1.223). Catalysed by 2-(1,2-epoxy-1,2-dihydrophenyl)acetyl-CoA isomerase: PSE_1807, PSE_2192, PSE_3667.
(7) 5-Carboxy-2-pentenoyl-CoA => (3S)-3-Hydroxyadipyl-CoA. 5-Carboxy-2-pentenoyl-CoA + H2O <=> (3S)-3-Hydroxyadipyl-CoA (R06942, EC 4.2.1.17). Catalysed by enoyl-CoA hydratase: PSE_0406.
(8) (3S)-3-Hydroxyadipyl-CoA => 3-Oxoadipyl-CoA. (3S)-3-Hydroxyadipyl-CoA + NAD+ <=> 3-Oxoadipyl-CoA + NADH + H+ (R06941, EC 1.1.1.157). Catalysed by 3-hydroxybutyryl-CoA dehydrogenase: hbd (PSE_0271), hbd (PSE_3334), PSE_p0125.
(9) 3-Oxoadipyl-CoA => Succinyl-CoA. Reaction R00829. No gene is listed for this step.

Further reactions
  trans-Cinnamate => cis-3-(3-Carboxyethenyl)-3,5-cyclohexadiene-1,2-diol. trans-Cinnamate + Oxygen + NADH + H+ <=> cis-3-(3-Carboxyethenyl)-3,5-cyclohexadiene-1,2-diol + NAD+ (R06783, EC 1.14.12.19). Catalysed by 3-phenylpropionate/trans-cinnamate dioxygenase ferredoxin reductase component: PSE_0031.
  trans-3-Hydroxycinnamate => trans-2,3-Dihydroxycinnamate. trans-3-Hydroxycinnamate + Oxygen + NADH + H+ <=> trans-2,3-Dihydroxycinnamate + H2O + NAD+ (R06787, EC 1.14.13.127). Catalysed by 3-(3-hydroxy-phenyl)propionate hydroxylase: PSE_p0359.
  3-(3-Hydroxyphenyl)propanoic acid => 3-(2,3-Dihydroxyphenyl)propanoate. 3-(3-Hydroxyphenyl)propanoic acid + Oxygen + NADH + H+ <=> 3-(2,3-Dihydroxyphenyl)propanoate + H2O + NAD+ (R06786, EC 1.14.13.127). Catalysed by 3-(3-hydroxy-phenyl)propionate hydroxylase: PSE_p0359.
  Phenylpropanoate => cis-3-(Carboxy-ethyl)-3,5-cyclo-hexadiene-1,2-diol. Phenylpropanoate + Oxygen + NADH + H+ <=> cis-3-(Carboxy-ethyl)-3,5-cyclo-hexadiene-1,2-diol + NAD+ (R06782, EC 1.14.12.19). Catalysed by 3-phenylpropionate/trans-cinnamate dioxygenase ferredoxin reductase component: PSE_0031.
  Phenylacetyl-CoA => Phenylacetic acid. Phenylacetyl-CoA + H2O <=> Phenylacetic acid + CoA (R09840, EC 3.1.2.-). Catalysed by acyl-CoA thioesterase: PSE_1806.
  Phenylpyruvate <=> L-Phenylalanine. L-Phenylalanine + 2-Oxoglutarate <=> Phenylpyruvate + L-Glutamate (R00694, EC 2.6.1.1, 2.6.1.9). Catalysed by aspartate aminotransferase: aspC (PSE_4381); histidinol-phosphate aminotransferase: hisC (PSE_0146), PSE_0704, hisC (PSE_4838).
  Phenylpyruvate => 2-Hydroxyphenylacetate. Phenylpyruvate + Oxygen <=> 2-Hydroxyphenylacetate + CO2 (R01372, EC 1.13.11.27). Catalysed by 4-hydroxyphenylpyruvate dioxygenase: hpd (PSE_4951).
  D-Phenylalanine <=> Phenylpyruvate. D-Phenylalanine + 2-Oxoglutarate <=> Phenylpyruvate + D-Glutamate (R01582, EC 2.6.1.21). Catalysed by D-alanine transaminase: PSE_3272.
  2-Phenylacetamide => Phenylacetic acid. 2-Phenylacetamide + H2O <=> Phenylacetic acid + Ammonia (R02540, EC 3.5.1.4). Catalysed by amidase: PSE_2804, PSE_3327.
  L-Phenylalanine => 2-Phenylacetamide. L-Phenylalanine + Oxygen <=> 2-Phenylacetamide + CO2 (R00698, EC 1.11.1.21). Catalysed by catalase-peroxidase: catA (PSE_1899).
  Phenethylamine <=> Phenylacetaldehyde. Phenethylamine + Oxygen + H2O <=> Phenylacetaldehyde + Ammonia + Hydrogen peroxide (R02613, EC 1.4.3.21). Catalysed by primary-amine oxidase: PSE_p0337.

Compounds on the reference map, across all species
Pyruvate; Acetyl-CoA; Succinate; L-Phenylalanine; L-Tyrosine; Acetaldehyde; Succinyl-CoA; Fumarate; Phenylpyruvate; trans-Cinnamate; Benzoyl-CoA; Phenylacetyl-CoA; 2-Hydroxy-2,4-pentadienoate; Phenylacetaldehyde; 4-Hydroxyphenylacetate; 3-(2-Hydroxyphenyl)propanoate; trans-2-Hydroxycinnamate; alpha-Oxo-benzeneacetic acid; 3-Oxoadipyl-CoA; D-Phenylalanine; 2-Phenylacetamide; 2-Hydroxy-3-phenylpropenoate; N-Acetyl-L-phenylalanine; 4-Hydroxy-2-oxopentanoate; 3-(2,3-Dihydroxyphenyl)propanoate; Phenylacetylglutamine; 2-Hydroxy-6-oxonona-2,4-diene-1,9-dioate; Phenethylamine; 3-Hydroxyphenylacetate; Phenylacetylglycine; Phenyllactate; Phenylpropanoate; 2-Hydroxyphenylacetate; Phenylethyl alcohol; 2,6-Dihydroxyphenylacetate; Phenylacetic acid; 3-(3-Hydroxyphenyl)propanoic acid; cis-3-(Carboxy-ethyl)-3,5-cyclo-hexadiene-1,2-diol; trans-3-Hydroxycinnamate; cis-3-(3-Carboxyethenyl)-3,5-cyclohexadiene-1,2-diol; trans-2,3-Dihydroxycinnamate; 2-Hydroxy-6-ketononatrienedioate; 5-Carboxy-2-pentenoyl-CoA; (3S)-3-Hydroxyadipyl-CoA; Phenylglyoxylyl-CoA; 3-Oxo-5,6-dehydrosuberyl-CoA; 3-Oxo-5,6-dehydrosuberyl-CoA semialdehyde; 2-Oxepin-2(3H)-ylideneacetyl-CoA; 2-(1,2-Epoxy-1,2-dihydrophenyl)acetyl-CoA

Related pathways
  Glycolysis / Gluconeogenesis; Citrate cycle (TCA cycle); Tyrosine metabolism; Benzoate degradation; Phenylalanine, tyrosine and tryptophan biosynthesis; Styrene degradation
